Organism: Roseovarius nanhaiticus. Proteins placed by automatic annotation (unreviewed entries).

Sub-pathway: sulfite from sulfate
Step 1 of 3: sulfate adenylyltransferase (EC 2.7.7.4); adenylyl-sulfate kinase (EC 2.7.1.25). Genes: cysC (SAMN05421666_2615, A0A1N7H7E8)
  sulfate + ATP + H(+) = adenosine 5'-phosphosulfate + diphosphate [RHEA:18133]
  adenosine 5'-phosphosulfate + ATP = 3'-phosphoadenylyl sulfate + ADP + H(+) [RHEA:24152]

Pathway: hydrogen sulfide biosynthesis (sulfur metabolism) in Roseovarius nanhaiticus.
